# Starch and sucrose metabolism - Sinorhizobium prairiense
KEGG pathway spre00500
Organism: Sinorhizobium prairiense (Prokaryotes > Bacteria > Alphaproteobacteria > Sinorhizobium)
Derived from the reference map by orthology, which does not show that the pathway is active here.
Only part of this genome's gene assignments is listed here.
Class: Metabolism > Carbohydrate metabolism

[Reactions]
D-Glucose 1-phosphate => ADP-glucose. ATP + D-Glucose 1-phosphate <=> Diphosphate + ADP-glucose (R00948, EC 2.7.7.27). Catalysed by glucose-1-phosphate adenylyltransferase: glgC (N0Q91_03365).
1-alpha-D-[(1->4)-alpha-D-Glucosyl](n-1)-alpha-D-glucopyranoside => alpha,alpha-Trehalose. 1-alpha-D-[(1->4)-alpha-D-Glucosyl](n-1)-alpha-D-glucopyranoside + H2O <=> alpha,alpha-Trehalose + Maltodextrin (R11256, EC 3.2.1.141). Catalysed by maltooligosyltrehalose trehalohydrolase: treZ (N0Q91_24175).
D-Glucose 1-phosphate => CDP-glucose. CTP + D-Glucose 1-phosphate <=> Diphosphate + CDP-glucose (R00956, EC 2.7.7.33). Catalysed by glucose-1-phosphate cytidylyltransferase: rfbF (N0Q91_24045).
D-Glucose 6-phosphate <=> D-Fructose 6-phosphate (R00771, EC 5.3.1.9). Catalysed by glucose-6-phosphate isomerase: pgi (N0Q91_01505).
Cellobiose => D-Glucose. Cellobiose + H2O <=> 2 D-Glucose (R00306, EC 3.2.1.21). Catalysed by beta-glucosidase: N0Q91_03155.
Cellodextrin => Cellobiose + D-Glucose. Cellodextrin + (n-2) H2O <=> (n-2) D-Glucose + Cellobiose (R02887, EC 3.2.1.21). Catalysed by beta-glucosidase: N0Q91_03155.
beta-D-Glucoside => D-Glucose. beta-D-Glucoside + H2O <=> D-Glucose + ROH (R03527, EC 3.2.1.21). Catalysed by beta-glucosidase: N0Q91_03155.
